Beta-carotene biosynthesis in Sphaerulina musiva SO2202

Class: Carotenoid biosynthesis. Proteins placed by automatic annotation (unreviewed entries).

Member: lycopene beta-cyclase (EC 5.5.1.19); 15-cis-phytoene synthase (EC 2.5.1.32). Genes: SEPMUDRAFT_74768 (M3CWK9)
  gamma-carotene = all-trans-beta-carotene [RHEA:32239]
  all-trans-lycopene = gamma-carotene [RHEA:32219]
  2 (2E,6E,10E)-geranylgeranyl diphosphate = 15-cis-phytoene + 2 diphosphate [RHEA:34475]
